Peptidoglycan biosynthesis in Desmonostoc muscorum LEGE 12446

Class: Cell wall biogenesis. Proteins placed by automatic annotation (unreviewed entries).

Member: D-alanine--D-alanine ligase (EC 6.3.2.4). Genes: ddl (IQ276_23705, A0A8J7A1D4)
  2 D-alanine + ATP = D-alanyl-D-alanine + ADP + phosphate + H(+) [RHEA:11224]
Member: glutamate racemase (EC 5.1.1.3). Genes: murI (IQ276_08120, A0A8J7DFM0)
  L-glutamate = D-glutamate [RHEA:12813]
Member: UDP-N-acetylmuramate--L-alanine ligase (EC 6.3.2.8). Genes: murC (IQ276_29880, A0A8J6ZSS5)
  UDP-N-acetyl-alpha-D-muramate + L-alanine + ATP = UDP-N-acetyl-alpha-D-muramoyl-L-alanine + ADP + phosphate + H(+) [RHEA:23372]
Member: UDP-N-acetylmuramoyl-L-alanyl-D-glutamate--2,6-diaminopimelate ligase (EC 6.3.2.13). Genes: murE (IQ276_18170, A0A8J6ZTK1)
  UDP-N-acetyl-alpha-D-muramoyl-L-alanyl-D-glutamate + meso-2,6-diaminopimelate + ATP = UDP-N-acetyl-alpha-D-muramoyl-L-alanyl-gamma-D-glutamyl-meso-2,6-diaminopimelate + ADP + phosphate + H(+) [RHEA:23676]
Member: peptidoglycan glycosyltransferase (EC 2.4.99.28). Genes: rodA (IQ276_03150, A0A8J6ZWX2)
  [GlcNAc-(1->4)-Mur2Ac(oyl-L-Ala-gamma-D-Glu-L-Lys-D-Ala-D-Ala)](n)-di-trans,octa-cis-undecaprenyl diphosphate + beta-D-GlcNAc-(1->4)-Mur2Ac(oyl-L-Ala-gamma-D-Glu-L-Lys-D-Ala-D-Ala)-di-trans,octa-cis-undecaprenyl diphosphate = [GlcNAc-(1->4)-Mur2Ac(oyl-L-Ala-gamma-D-Glu-L-Lys-D-Ala-D-Ala)](n+1)-di-trans,octa-cis-undecaprenyl diphosphate + di-trans,octa-cis-undecaprenyl diphosphate + H(+) [RHEA:23708]
Member: UDP-N-acetylmuramoyl-tripeptide--D-alanyl-D-alanine ligase (EC 6.3.2.10). Genes: murF (IQ276_11415, A0A8J6ZWJ9)
  D-alanyl-D-alanine + UDP-N-acetyl-alpha-D-muramoyl-L-alanyl-gamma-D-glutamyl-meso-2,6-diaminopimelate + ATP = UDP-N-acetyl-alpha-D-muramoyl-L-alanyl-gamma-D-glutamyl-meso-2,6-diaminopimeloyl-D-alanyl-D-alanine + ADP + phosphate + H(+) [RHEA:28374]
Member: phospho-N-acetylmuramoyl-pentapeptide-transferase (EC 2.7.8.13). Genes: mraY (IQ276_22580, A0A8J6ZUN3)
  UDP-N-acetyl-alpha-D-muramoyl-L-alanyl-gamma-D-glutamyl-meso-2,6-diaminopimeloyl-D-alanyl-D-alanine + di-trans,octa-cis-undecaprenyl phosphate = di-trans,octa-cis-undecaprenyl diphospho-N-acetyl-alpha-D-muramoyl-L-alanyl-D-glutamyl-meso-2,6-diaminopimeloyl-D-alanyl-D-alanine + UMP [RHEA:28386]
Member: undecaprenyldiphospho-muramoylpentapeptide beta-N-acetylglucosaminyltransferase (EC 2.4.1.227). Genes: murG (IQ276_19320, A0A8J7DC39)
  di-trans,octa-cis-undecaprenyl diphospho-N-acetyl-alpha-D-muramoyl-L-alanyl-D-glutamyl-meso-2,6-diaminopimeloyl-D-alanyl-D-alanine + UDP-N-acetyl-alpha-D-glucosamine = di-trans,octa-cis-undecaprenyl diphospho-[N-acetyl-alpha-D-glucosaminyl-(1->4)]-N-acetyl-alpha-D-muramoyl-L-alanyl-D-glutamyl-meso-2,6-diaminopimeloyl-D-alanyl-D-alanine + UDP + H(+) [RHEA:31227]
Member: lipid II isoglutaminyl synthase (glutamine-hydrolyzing) (EC 6.3.5.13). Genes: murT (IQ276_19555, A0A8J7D1M0)
  beta-D-GlcNAc-(1->4)-Mur2Ac(oyl-L-Ala-gamma-D-Glu-L-Lys-D-Ala-D-Ala)-di-trans,octa-cis-undecaprenyl diphosphate + L-glutamine + ATP + H2O = beta-D-GlcNAc-(1->4)-Mur2Ac(oyl-L-Ala-D-isoglutaminyl-L-Lys-D-Ala-D-Ala)-di-trans,octa-cis-undecaprenyl diphosphate + L-glutamate + ADP + phosphate + H(+) [RHEA:57928]
  beta-D-GlcNAc-(1->4)-Mur2Ac(oyl-L-Ala-gamma-D-O-P-Glu-L-Lys-D-Ala-D-Ala)-di-trans,octa-cis-undecaprenyl diphosphate + NH4(+) = beta-D-GlcNAc-(1->4)-Mur2Ac(oyl-L-Ala-D-isoglutaminyl-L-Lys-D-Ala-D-Ala)-di-trans,octa-cis-undecaprenyl diphosphate + phosphate + H(+) [RHEA:57932]
  beta-D-GlcNAc-(1->4)-Mur2Ac(oyl-L-Ala-gamma-D-Glu-L-Lys-D-Ala-D-Ala)-di-trans,octa-cis-undecaprenyl diphosphate + ATP = beta-D-GlcNAc-(1->4)-Mur2Ac(oyl-L-Ala-gamma-D-O-P-Glu-L-Lys-D-Ala-D-Ala)-di-trans,octa-cis-undecaprenyl diphosphate + ADP [RHEA:59488]
Other members. Genes: IQ276_03450 (A0A8J6ZRD3), IQ276_17250 (A0A8J6ZY45), murJ (IQ276_08075, A0A8J7ABN7), IQ276_22375 (A0A8J7ADZ2), IQ276_33395 (A0A8J7AHL6), IQ276_22380 (A0A8J7DHX1)
